# Multi-process regulation > circadian clock system > morning element regulation > repression factor (CHE)

Organism: Solanum lycopersicum
Source: MapMan bin assignment (MapMan store resource 539)

Genes assigned to this bin (2):
- TCP14 (TCP transcription factor 14)
- TCP15 (TCP transcription factor 15)

Identifier: 27.1.5.3
Parent bin: Multi-process regulation > circadian clock system > morning element regulation
